# Nonribosomal peptide structures - Diaphorobacter limosus
KEGG pathway dls01054
Organism: Diaphorobacter limosus (Prokaryotes > Bacteria > Betaproteobacteria > Diaphorobacter)
Projected from a reference pathway through KEGG orthologs, so not all of it need apply to this organism.
Class: Metabolism > Metabolism of terpenoids and polyketides

Genes:
P4826_13135: amino acid racemase [K01779; EC 5.1.1.13]
